Organism: Elaeis guineensis
Source: MapMan bin assignment (PLAZA 5.0)

Genes assigned to this bin (1):
- p5.00_sc00224_p0005

MapMan bin: RNA processing > organelle machinery > RNA modification > C-to-U RNA editing > PPR-type RNA editing factor activities > RNA editing factor (CRR22)
Identifier: 16.11.3.3.4.45
Parent bin: RNA processing > organelle machinery > RNA modification > C-to-U RNA editing > PPR-type RNA editing factor activities
